A KEGG organism pathway
Organism: Actinoplanes missouriensis (Prokaryotes > Bacteria > Actinomycetota > Actinoplanes)
Projected from a reference pathway through KEGG orthologs, so not all of it need apply to this organism.

Reactions:
  L-Selenocysteine => L-Alanine + Hydrogen selenide. L-Selenocysteine + Reduced acceptor <=> Hydrogen selenide + L-Alanine + Acceptor (R03599, EC 4.4.1.16). Catalysed by cysteine desulfurase / selenocysteine lyase: AMIS_16300, AMIS_18450.
  Hydrogen selenide => Selenophosphoric acid. ATP + Hydrogen selenide + H2O <=> AMP + Selenophosphoric acid + Orthophosphate (R03595, EC 2.7.9.3). Catalysed by selenide, water dikinase: AMIS_59080.
  L-Seryl-tRNA(Sec) + Selenophosphoric acid => L-Selenocysteinyl-tRNA(Sec). L-Seryl-tRNA(Sec) + Selenophosphoric acid <=> L-Selenocysteinyl-tRNA(Sec) + Orthophosphate (R08219, EC 2.9.1.1). Catalysed by L-seryl-tRNA(Ser) seleniumtransferase: AMIS_59060.
  Selenate => Adenylyl selenate. ATP + Selenate <=> Diphosphate + Adenylyl selenate (R04929, EC 2.7.7.4). Catalysed by sulfate adenylyltransferase subunit 1: AMIS_74960; sulfate adenylyltransferase subunit 2: AMIS_74970; sulfate adenylyltransferase: AMIS_7390.
  Se-Methyl-L-selenocysteine => Methaneselenol. Se-Methyl-L-selenocysteine + H2O <=> Pyruvate + Ammonia + Methaneselenol (R09366, EC 4.4.1.1). Catalysed by cystathionine gamma-lyase: AMIS_70860.
  L-Selenocysteine => L-Selenocystathionine. O-Phosphorylhomoserine + L-Selenocysteine <=> L-Selenocystathionine + Orthophosphate (R04944, EC 2.5.1.48). Catalysed by cystathionine gamma-synthase: AMIS_7990.
  L-Selenocystathionine => Selenohomocysteine. L-Selenocystathionine + H2O <=> Selenohomocysteine + Ammonia + Pyruvate (R04941, EC 4.4.1.13). Catalysed by cysteine-S-conjugate beta-lyase: AMIS_32100, AMIS_42430, AMIS_45640.
  Selenohomocysteine => L-Selenomethionine. Selenohomocysteine + 5-Methyltetrahydropteroyltri-L-glutamate <=> L-Selenomethionine + Tetrahydropteroyltri-L-glutamate (R09365, EC 2.1.1.13). Catalysed by 5-methyltetrahydrofolate--homocysteine methyltransferase: AMIS_17000.
  L-Selenomethionine => Methaneselenol. L-Selenomethionine + H2O <=> Methaneselenol + Ammonia + 2-Oxobutanoate (R04770, EC 4.4.1.1). Catalysed by cystathionine gamma-lyase: AMIS_70860.
  L-Selenomethionine => Selenomethionyl-tRNA(Met). ATP + L-Selenomethionine + tRNA(Met) <=> AMP + Diphosphate + Selenomethionyl-tRNA(Met) (R04773, EC 6.1.1.10). Catalysed by methionyl-tRNA synthetase: AMIS_75150.
  L-Selenocysteine => L-Selenocystathionine. O-Succinyl-L-homoserine + L-Selenocysteine <=> L-Selenocystathionine + Succinate (R04946, EC 2.5.1.48). Catalysed by cystathionine gamma-synthase: AMIS_7990.
  Selenate => Selenite. Selenite + H2O + Ferricytochrome c <=> Selenate + Ferrocytochrome c (R07229, EC 1.97.1.9). Catalysed by putative selenate reductase molybdopterin-binding subunit: AMIS_49440.
  Selenite => Hydrogen selenide. Hydrogen selenide + 3 NADP+ + 3 H2O <=> Selenite + 3 NADPH + 5 H+ (R03596, EC 1.8.1.9). Catalysed by thioredoxin reductase (NADPH): AMIS_43050, AMIS_66030, AMIS_81110.
  Methylselenic acid => Methaneselenol. 2 NADPH + 2 H+ + Methylselenic acid <=> 2 NADP+ + 2 H2O + Methaneselenol (R09372, EC 1.8.1.9). Catalysed by thioredoxin reductase (NADPH): AMIS_43050, AMIS_66030, AMIS_81110.

The pathway described above: Selenocompound metabolism - Actinoplanes missouriensis
KEGG pathway ams00450
Class: Metabolism > Metabolism of other amino acids
